One subsystem of AGORA2 Enterococcus faecalis ERR1203928, a genome-scale metabolic model of Enterococcus faecalis ERR1203928, version 2.01: 4 reactions and 4 genes.

1. Adenine Phosphoribosyltransferase, EC 2.4.2.7, 2.4.2.8
   Adenine + 5-Phospho-alpha-D-ribose 1-diphosphate => AMP + Diphosphate  (cytosol)
   Genes: ERR1203928.contigs.RAST.CDS.2191

2. Guanine Phosphoribosyltransferase, EC 2.4.2.22, 2.4.2.7, 2.4.2.8
   Guanine + 5-Phospho-alpha-D-ribose 1-diphosphate => GMP + Diphosphate  (cytosol)
   Genes: ERR1203928.contigs.RAST.CDS.722

3. Hypoxanthine Phosphoribosyltransferase (Hypoxanthine), EC 2.4.2.8
   Hypoxanthine + 5-Phospho-alpha-D-ribose 1-diphosphate => IMP + Diphosphate  (cytosol)
   Genes: ERR1203928.contigs.RAST.CDS.722

4. uracil phosphoribosyltransferase, EC 2.4.2.9
   5-Phospho-alpha-D-ribose 1-diphosphate + uracil => Diphosphate + UMP  (cytosol)
   Genes: (ERR1203928.contigs.RAST.CDS.2564 or ERR1203928.contigs.RAST.CDS.2159) and ERR1203928.contigs.RAST.CDS.2159

Genes: ERR1203928.contigs.RAST.CDS.2191, ERR1203928.contigs.RAST.CDS.722, ERR1203928.contigs.RAST.CDS.2564, ERR1203928.contigs.RAST.CDS.2159

Subsystem: Nucleotide salvage pathway